XMP biosynthesis via de novo pathway in Sulfurovum riftiae

Class: Purine metabolism. Proteins placed by automatic annotation (unreviewed entries).

Sub-pathway: XMP from IMP
Step 1 of 1: IMP dehydrogenase (EC 1.1.1.205). Genes: guaB (AS592_09665, A0A151CIK5)
  IMP + NAD(+) + H2O = XMP + NADH + H(+) [RHEA:11708]
